One subsystem of EMBL GEMs Thermaerobacter subterraneus DSM 13965, a genome-scale metabolic model of Thermaerobacter subterraneus DSM 13965: 9 reactions and 9 genes.
The model file names no subsystems; reactions are grouped by the subsystem or pathway that their identifiers have in BiGG, VMH, KEGG or MetaCyc, so a group may be only a fragment of its pathway.

1. Alanine glyoxylate aminotransferase  irreversible, EC 2.6.1.44
   L-Alanine + Glyoxylate <=> Glycine + Pyruvate  (cytosol)
   Genes: WP_006904325.1

2. Glycine hydroxymethyltransferase, reversible, EC 2.1.2.1
   L-Serine + 5,6,7,8-Tetrahydrofolate <=> Glycine + H2O + 5,10-Methylenetetrahydrofolate  (cytosol)
   Genes: WP_006904057.1

3. Glycine C-acetyltransferase, EC 2.3.1.37
   Acetyl-CoA + Glycine <=> L-2-Amino-3-oxobutanoate + Coenzyme A  (cytosol)

4. Phosphoglycerate dehydrogenase, EC 1.1.1.95
   3-Phospho-D-glycerate + Nicotinamide adenine dinucleotide => 3-Phosphohydroxypyruvate + H+ + Nicotinamide adenine dinucleotide - reduced  (cytosol)
   Genes: WP_006904324.1 or WP_083855441.1

5. Phosphoserine transaminase, EC 2.6.1.52
   3-Phosphohydroxypyruvate + L-Glutamate => 2-Oxoglutarate + O-Phospho-L-serine  (cytosol)

6. Phosphoserine phosphatase (L-serine), EC 3.1.3.3
   H2O + O-Phospho-L-serine => Phosphate + L-Serine  (cytosol)

7. L-serine deaminase, EC 4.3.1.19
   L-Serine => Ammonium + Pyruvate  (cytosol)
   Genes: WP_006902707.1 or WP_006903286.1 or WP_006904146.1

8. Sarcosine oxidase, EC 1.5.3.1
   H2O + O2 + Sarcosine => Formaldehyde + Glycine + Hydrogen peroxide  (cytosol)
   Genes: WP_006903547.1 or WP_006904234.1

9. D-serine deaminase, EC 4.3.1.18
   D-Serine => Ammonium + Pyruvate  (cytosol)

Subsystem: Glycine and Serine Metabolism